L-rhamnose degradation in Thermoclostridium stercorarium subsp. stercorarium DSM 8532

Class: Carbohydrate degradation. Proteins placed by automatic annotation (unreviewed entries).

Sub-pathway: glycerone phosphate from L-rhamnose
Step 1 of 3: L-rhamnose isomerase (EC 5.3.1.14). Genes: rhaA (Cst_c06530, L7VQ35)
  L-rhamnopyranose = L-rhamnulose [RHEA:23160]
